A KEGG organism pathway
Organism: Pseudodesulfovibrio thermohalotolerans (Prokaryotes > Bacteria > Thermodesulfobacteriota > Pseudodesulfovibrio)
The steps and any description are KEGG's general ones. This genome's genes are matched to them by orthology.
Only part of this genome's gene assignments is listed here.

Reaction sequence 1
1. L-Aspartate => 4-Phospho-L-aspartate. ATP + L-Aspartate <=> ADP + 4-Phospho-L-aspartate (R00480, EC 2.7.2.4). Catalysed by aspartate kinase: LF599_08390.
2. 4-Phospho-L-aspartate => L-Aspartate 4-semialdehyde. L-Aspartate 4-semialdehyde + Orthophosphate + NADP+ <=> 4-Phospho-L-aspartate + NADPH + H+ (R02291, EC 1.2.1.11). Catalysed by aspartate-semialdehyde dehydrogenase: LF599_10740.
3. L-Aspartate 4-semialdehyde => (2S,4S)-4-Hydroxy-2,3,4,5-tetrahydrodipicolinate. L-Aspartate 4-semialdehyde + Pyruvate <=> (2S,4S)-4-Hydroxy-2,3,4,5-tetrahydrodipicolinate + H2O (R10147, EC 4.3.3.7). Catalysed by 4-hydroxy-tetrahydrodipicolinate synthase: dapA (LF599_09805).
4. (2S,4S)-4-Hydroxy-2,3,4,5-tetrahydrodipicolinate => 2,3,4,5-Tetrahydrodipicolinate. 2,3,4,5-Tetrahydrodipicolinate + NAD+ + H2O <=> (2S,4S)-4-Hydroxy-2,3,4,5-tetrahydrodipicolinate + NADH + H+ (R04198, EC 1.17.1.8). Catalysed by 4-hydroxy-tetrahydrodipicolinate reductase: dapB (LF599_08035). Alternatively: 2,3,4,5-Tetrahydrodipicolinate + NADP+ + H2O <=> (2S,4S)-4-Hydroxy-2,3,4,5-tetrahydrodipicolinate + NADPH + H+ (R04199, EC 1.17.1.8). Catalysed by 4-hydroxy-tetrahydrodipicolinate reductase: dapB.
5. 2,3,4,5-Tetrahydrodipicolinate <=> LL-2,6-Diaminoheptanedioate. LL-2,6-Diaminoheptanedioate + 2-Oxoglutarate <=> 2,3,4,5-Tetrahydrodipicolinate + L-Glutamate + H2O (R07613, EC 2.6.1.83). Catalysed by LL-diaminopimelate aminotransferase: LF599_09485.
6. LL-2,6-Diaminoheptanedioate <=> meso-2,6-Diaminoheptanedioate (R02735, EC 5.1.1.7). Catalysed by diaminopimelate epimerase: dapF (LF599_01775).
7. meso-2,6-Diaminoheptanedioate => L-Lysine. meso-2,6-Diaminoheptanedioate <=> L-Lysine + CO2 (R00451, EC 4.1.1.20). Catalysed by diaminopimelate decarboxylase: lysA (LF599_09525).

Reaction sequence 2 (genes listed for only part of it)
1. L-Aspartate => 4-Phospho-L-aspartate. Reaction R00480 (LF599_08390), as in step 1 of reaction sequence 1.
2. 4-Phospho-L-aspartate => L-Aspartate 4-semialdehyde. Reaction R02291 (LF599_10740), as in step 2 of reaction sequence 1.
3. L-Aspartate 4-semialdehyde => (2S,4S)-4-Hydroxy-2,3,4,5-tetrahydrodipicolinate. Reaction R10147 (dapA), as in step 3 of reaction sequence 1.
4. (2S,4S)-4-Hydroxy-2,3,4,5-tetrahydrodipicolinate => 2,3,4,5-Tetrahydrodipicolinate. Reaction R04198 (dapB), as in step 4 of reaction sequence 1. Alternatively: Reaction R04199 (dapB), as in step 4 of reaction sequence 1.
5. 2,3,4,5-Tetrahydrodipicolinate => N-Succinyl-2-L-amino-6-oxoheptanedioate. Reaction R04365.
6. N-Succinyl-2-L-amino-6-oxoheptanedioate <=> N-Succinyl-LL-2,6-diaminoheptanedioate. N-Succinyl-LL-2,6-diaminoheptanedioate + 2-Oxoglutarate <=> N-Succinyl-2-L-amino-6-oxoheptanedioate + L-Glutamate (R04475, EC 2.6.1.17). Catalysed by acetylornithine/N-succinyldiaminopimelate aminotransferase: LF599_09630.
7. N-Succinyl-LL-2,6-diaminoheptanedioate => LL-2,6-Diaminoheptanedioate. N-Succinyl-LL-2,6-diaminoheptanedioate + H2O <=> Succinate + LL-2,6-Diaminoheptanedioate (R02734, EC 3.5.1.18). Catalysed by succinyl-diaminopimelate desuccinylase: LF599_09760.
8. LL-2,6-Diaminoheptanedioate <=> meso-2,6-Diaminoheptanedioate. Reaction R02735 (dapF), as in step 6 of reaction sequence 1.
9. meso-2,6-Diaminoheptanedioate => L-Lysine. Reaction R00451 (lysA), as in step 7 of reaction sequence 1.

Further reactions
* meso-2,6-Diaminoheptanedioate => UDP-N-acetylmuramoyl-L-alanyl-gamma-D-glutamyl-meso-2,6-diaminopimelate. ATP + UDP-N-acetylmuramoyl-L-alanyl-D-glutamate + meso-2,6-Diaminoheptanedioate <=> ADP + Orthophosphate + UDP-N-acetylmuramoyl-L-alanyl-gamma-D-glutamyl-meso-2,6-diaminopimelate (R02788, EC 6.3.2.13). Catalysed by UDP-N-acetylmuramoyl-L-alanyl-D-glutamate--2,6-diaminopimelate ligase: LF599_15135.
* UDP-N-acetylmuramoyl-L-alanyl-gamma-D-glutamyl-meso-2,6-diaminopimelate => UDP-N-acetylmuramoyl-L-alanyl-D-glutamyl-6-carboxy-L-lysyl-D-alanyl-D-alanine. ATP + UDP-N-acetylmuramoyl-L-alanyl-gamma-D-glutamyl-meso-2,6-diaminopimelate + D-Alanyl-D-alanine <=> ADP + Orthophosphate + UDP-N-acetylmuramoyl-L-alanyl-D-glutamyl-6-carboxy-L-lysyl-D-alanyl-D-alanine (R04617, EC 6.3.2.10). Catalysed by UDP-N-acetylmuramoyl-tripeptide--D-alanyl-D-alanine ligase: LF599_15140.
* L-Homoserine <=> L-Aspartate 4-semialdehyde. L-Homoserine + NAD+ <=> L-Aspartate 4-semialdehyde + NADH + H+ (R01773, EC 1.1.1.3). Catalysed by homoserine dehydrogenase: LF599_10020.
* L-Homoserine <=> L-Aspartate 4-semialdehyde. L-Homoserine + NADP+ <=> L-Aspartate 4-semialdehyde + NADPH + H+ (R01775, EC 1.1.1.3). Catalysed by homoserine dehydrogenase: LF599_10020.

The pathway described above: Lysine biosynthesis - Pseudodesulfovibrio thermohalotolerans
KEGG pathway pthe00300
Class: Metabolism > Amino acid metabolism

Modules complete in this genome
* Lysine biosynthesis, DAP aminotransferase pathway, aspartate => lysine (M00527)
